Lysine degradation - Corynebacterium kutscheri
KEGG pathway cku00310
Organism: Corynebacterium kutscheri (Prokaryotes > Bacteria > Actinomycetota > Corynebacterium)
The steps and any description are KEGG's general ones. This genome's genes are matched to them by orthology.
Class: Metabolism > Amino acid metabolism

Reactions
5-Oxopentanoate <=> Glutarate. 5-Oxopentanoate + NAD+ + H2O <=> Glutarate + NADH + H+ (R02401, EC 1.2.1.20). Catalysed by succinate-semialdehyde dehydrogenase / glutarate-semialdehyde dehydrogenase: gabD (UL82_10470).
Enzyme N6-(dihydrolipoyl)lysine => Enzyme N6-(lipoyl)lysine. Enzyme N6-(dihydrolipoyl)lysine + NAD+ <=> Enzyme N6-(lipoyl)lysine + NADH + H+ (R07618, EC 1.8.1.4). Catalysed by dihydrolipoyl dehydrogenase: lpd (UL82_01120).
